Thyroid hormone biosynthesis in Columbina picui

Class: Hormone biosynthesis. Proteins placed by automatic annotation (unreviewed entries).

Member: iodide peroxidase (EC 1.11.1.8). Genes: Tpo (COLPIC_R10416, A0A7K4RNV0)
  [thyroglobulin]-3-iodo-L-tyrosine + iodide + H2O2 + H(+) = [thyroglobulin]-3,5-diiodo-L-tyrosine + 2 H2O [RHEA:48960]
  2 iodide + H2O2 + 2 H(+) = diiodine + 2 H2O [RHEA:23336]
  2 [thyroglobulin]-3,5-diiodo-L-tyrosine + H2O2 = [thyroglobulin]-L-thyroxine + [thyroglobulin]-dehydroalanine + 2 H2O [RHEA:48964]
  [thyroglobulin]-L-tyrosine + iodide + H2O2 + H(+) = [thyroglobulin]-3-iodo-L-tyrosine + 2 H2O [RHEA:48956]
  [thyroglobulin]-3-iodo-L-tyrosine + [thyroglobulin]-3,5-diiodo-L-tyrosine + H2O2 = [thyroglobulin]-3,3',5-triiodo-L-thyronine + [thyroglobulin]-dehydroalanine + 2 H2O [RHEA:48968]
